PpGpp biosynthesis in Evansella cellulosilytica DSM 2522

Class: Purine metabolism. Proteins placed by automatic annotation (unreviewed entries).

Sub-pathway: ppGpp from GTP
Step 1 of 2: GTP diphosphokinase (EC 2.7.6.5). Genes: Bcell_1508 (E6TV87)
  GTP + ATP = guanosine 3'-diphosphate 5'-triphosphate + AMP [RHEA:22088]

Not placed at a step:
Other members. Genes: Bcell_2893 (E6TX55)
